A KEGG organism pathway
Organism: Campylobacter ornithocola (Prokaryotes > Bacteria > Campylobacterota > Campylobacter)
Genes are placed on KEGG's reference pathway by orthology. The organism may not use every step.

## Reaction sequence 1 (genes listed for only part of it)
1) UDP-N-acetyl-alpha-D-glucosamine => UDP-3-O-(3-hydroxytetradecanoyl)-N-acetylglucosamine. (3R)-3-Hydroxytetradecanoyl-[acyl-carrier protein] + UDP-N-acetyl-alpha-D-glucosamine <=> Acyl-carrier protein + UDP-3-O-(3-hydroxytetradecanoyl)-N-acetylglucosamine (R04567, EC 2.3.1.129). Catalysed by UDP-N-acetylglucosamine acyltransferase: lpxA (CORN_1479).
2) UDP-3-O-(3-hydroxytetradecanoyl)-N-acetylglucosamine => UDP-3-O-(3-hydroxytetradecanoyl)-D-glucosamine. UDP-3-O-(3-hydroxytetradecanoyl)-N-acetylglucosamine + H2O <=> UDP-3-O-(3-hydroxytetradecanoyl)-D-glucosamine + Acetate (R04587, EC 3.5.1.108). Catalysed by UDP-3-O-[3-hydroxymyristoyl] N-acetylglucosamine deacetylase: lpxC (CORN_0220).
3) UDP-3-O-(3-hydroxytetradecanoyl)-D-glucosamine => UDP-2,3-bis(3-hydroxytetradecanoyl)glucosamine. UDP-3-O-(3-hydroxytetradecanoyl)-D-glucosamine + (3R)-3-Hydroxytetradecanoyl-[acyl-carrier protein] <=> UDP-2,3-bis(3-hydroxytetradecanoyl)glucosamine + Acyl-carrier protein (R04550, EC 2.3.1.191). Catalysed by UDP-3-O-[3-hydroxymyristoyl] glucosamine N-acyltransferase: lpxD (CORN_0910).
4) UDP-2,3-bis(3-hydroxytetradecanoyl)glucosamine => Lipid X. UDP-2,3-bis(3-hydroxytetradecanoyl)glucosamine + H2O <=> UMP + Lipid X (R04549, EC 3.6.1.54). Catalysed by UDP-2,3-diacylglucosamine hydrolase: lpxH (CORN_1449).
5) UDP-2,3-bis(3-hydroxytetradecanoyl)glucosamine + Lipid X => Lipid A disaccharide. UDP-2,3-bis(3-hydroxytetradecanoyl)glucosamine + Lipid X <=> UDP + Lipid A disaccharide (R04606, EC 2.4.1.182). Catalysed by lipid-A-disaccharide synthase: lpxB (CORN_1451).
6) Lipid A disaccharide => 2,3,2'3'-Tetrakis(3-hydroxytetradecanoyl)-D-glucosaminyl-1,6-beta-D-glucosamine 1,4'-bisphosphate. ATP + Lipid A disaccharide <=> ADP + 2,3,2'3'-Tetrakis(3-hydroxytetradecanoyl)-D-glucosaminyl-1,6-beta-D-glucosamine 1,4'-bisphosphate (R04657, EC 2.7.1.130). Catalysed by tetraacyldisaccharide 4'-kinase: lpxK (CORN_0962).
7) 2,3,2'3'-Tetrakis(3-hydroxytetradecanoyl)-D-glucosaminyl-1,6-beta-D-glucosamine 1,4'-bisphosphate => 3-Deoxy-D-manno-octulosonyl-lipid IV(A). 2,3,2'3'-Tetrakis(3-hydroxytetradecanoyl)-D-glucosaminyl-1,6-beta-D-glucosamine 1,4'-bisphosphate + CMP-3-deoxy-D-manno-octulosonate <=> 3-Deoxy-D-manno-octulosonyl-lipid IV(A) + CMP (R04658, EC 2.4.99.12). Catalysed by 3-deoxy-D-manno-octulosonic-acid transferase: kdtA (CORN_1065).
8) 3-Deoxy-D-manno-octulosonyl-lipid IV(A) => KDO2-lipid IVA. 3-Deoxy-D-manno-octulosonyl-lipid IV(A) + CMP-3-deoxy-D-manno-octulosonate <=> KDO2-lipid IVA + CMP (R05074, EC 2.4.99.13). Catalysed by 3-deoxy-D-manno-octulosonic-acid transferase: kdtA.
9) KDO2-lipid IVA => Lauroyl-KDO2-lipid IV(A). Dodecanoyl-[acyl-carrier protein] + KDO2-lipid IVA <=> Lauroyl-KDO2-lipid IV(A) + Acyl-carrier protein (R05146, EC 2.3.1.241). Catalysed by Kdo2-lipid IVA lauroyltransferase/acyltransferase: waaM (CORN_1316).
10) Lauroyl-KDO2-lipid IV(A) => KDO2-lipid A. Reaction R05075. No gene is listed for this step.

## Further reactions
- 1-Dephospho-KDO2-lipid A => 1-PEtN-KDO2-lipid A. Phosphatidylethanolamine + 1-Dephospho-KDO2-lipid A <=> Diacylglycerol + 1-PEtN-KDO2-lipid A (R12202, EC 2.7.8.43). Catalysed by lipid A ethanolaminephosphotransferase: eptC (CORN_0046).
- KDO2-lipid A => KDO2-lipid A 1-(2-aminoethyl diphosphate). Phosphatidylethanolamine + KDO2-lipid A <=> Diacylglycerol + KDO2-lipid A 1-(2-aminoethyl diphosphate) (R11555, EC 2.7.8.43). Catalysed by lipid A ethanolaminephosphotransferase: eptC.
- KDO2-lipid A 1-(2-aminoethyl diphosphate) => KDO2-lipid A 1,4'-bis(2-aminoethyl diphosphate). Phosphatidylethanolamine + KDO2-lipid A 1-(2-aminoethyl diphosphate) <=> Diacylglycerol + KDO2-lipid A 1,4'-bis(2-aminoethyl diphosphate) (R11557, EC 2.7.8.43). Catalysed by lipid A ethanolaminephosphotransferase: eptC.
- Octadecanoyl-[acyl-carrier protein] + H. pylori KDO2-lipid IVA <=> Stearoyl-KDO2-lipid IVA + Acyl-carrier protein (R12193, EC 2.3.1.-). Catalysed by Kdo2-lipid IVA lauroyltransferase/acyltransferase: waaM.
- 3-Deoxy-D-manno-octulosonyl-lipid IV(A) + CMP-3-deoxy-D-manno-octulosonate <=> Di[3-deoxy-D-manno-octulosonyl]-lipid IV(A) + CMP (R06285, EC 2.4.99.13). Catalysed by 3-deoxy-D-manno-octulosonic-acid transferase: kdtA.

## Other genes on the map
- waaC (CORN_1317): heptosyltransferase I [K02841; EC 2.4.99.23]
- waaF (CORN_1300): heptosyltransferase II [K02843; EC 2.4.99.24]
- CORN_1310: heptose-I-phosphate ethanolaminephosphotransferase [K19353; EC 2.7.8.-]

This pathway is Lipopolysaccharide biosynthesis - Campylobacter ornithocola.
KEGG pathway coj00540
Class: Metabolism > Glycan biosynthesis and metabolism
